Redox Metabolism in Dermatophilus congolensis DSM 44180 NBRC 105199
Subsystem of EMBL GEMs Dermatophilus congolensis DSM 44180 NBRC 105199, a genome-scale metabolic model of Dermatophilus congolensis DSM 44180 NBRC 105199. It holds 4 reactions and 6 genes.
The model file names no subsystems; reactions are grouped by the subsystem or pathway that their identifiers have in BiGG, VMH, KEGG or MetaCyc, so a group may be only a fragment of its pathway.

reaction | equation | compartment | EC | gene rule | PMID
ALDD1: Aldehyde dehydrogenase  formaldehyde  NAD | Formaldehyde + H2O + NAD+ → Formate + 2 H+ + NADH | cytosol | 1.2.1.46 | CKV89_RS04310 [WP_028327142_1] | -
CYTBD2 | 2 H+ [cytosol] + Menaquinol 8 [cytosol] + 0.5 O2 [cytosol] → H2O [cytosol] + Menaquinone 8 [cytosol] + 2 H+ [extracellular space] | several | - | cydB [WP_028327428_1] and CKV89_RS00725 [WP_028327429_1] and cydC [WP_034401244_1] and cydD [WP_034401245_1] | -
MYCTR | NADP+ + 2 Mycothiol (reduced) ⇌ H+ + NADPH + Mycothiol (oxidized - dimer) | cytosol | - | CKV89_RS06335 [WP_034401650_1] | -
MYCTR2 | Oxidized glutathione + 2 Mycothiol (reduced) ⇌ 2 Reduced glutathione + Mycothiol (oxidized - dimer) | cytosol | - | CKV89_RS06335 [WP_034401650_1] | -